Pathway: Alanine, aspartate and glutamate metabolism - Actinoalloteichus sp. GBA129-24
KEGG pathway acti00250
Organism: Actinoalloteichus sp. GBA129-24 (Prokaryotes > Bacteria > Actinomycetota > Actinoalloteichus)
Projected from a reference pathway through KEGG orthologs, so not all of it need apply to this organism.
Class: Metabolism > Amino acid metabolism

GABA (gamma-Aminobutyrate) shunt (module M00027, complete in this genome):
(1) L-Glutamate => 4-Aminobutanoate. L-Glutamate <=> 4-Aminobutanoate + CO2 (R00261, EC 4.1.1.15). Catalysed by glutamate decarboxylase: UA75_14890.
(2) 4-Aminobutanoate <=> Succinate semialdehyde. 4-Aminobutanoate + 2-Oxoglutarate <=> Succinate semialdehyde + L-Glutamate (R01648, EC 2.6.1.19). Catalysed by 4-aminobutyrate aminotransferase: UA75_11730.
(3) Succinate semialdehyde => Succinate. Succinate semialdehyde + NAD+ + H2O <=> Succinate + NADH + H+ (R00713, EC 1.2.1.16). Catalysed by succinate-semialdehyde dehydrogenase / glutarate-semialdehyde dehydrogenase: UA75_11725. Alternatively: Succinate semialdehyde + NADP+ + H2O <=> Succinate + NADPH + H+ (R00714, EC 1.2.1.16, 1.2.1.79). Catalysed by succinate-semialdehyde dehydrogenase / glutarate-semialdehyde dehydrogenase: UA75_11725.

Further reactions:
L-Glutamate <=> Ammonia + 2-Oxoglutarate. L-Glutamate + NAD+ + H2O <=> 2-Oxoglutarate + Ammonia + NADH + H+ (R00243, EC 1.4.1.2, 1.4.1.3). Catalysed by glutamate dehydrogenase (NAD(P)+): UA75_06905; glutamate dehydrogenase: UA75_07850.
L-Glutamate <=> Ammonia + 2-Oxoglutarate. L-Glutamate + NADP+ + H2O <=> 2-Oxoglutarate + Ammonia + NADPH + H+ (R00248, EC 1.4.1.13, 1.4.1.3). Catalysed by glutamate dehydrogenase (NAD(P)+): UA75_06905; glutamate synthase (NADPH) large chain: UA75_21820; glutamate synthase (NADPH) small chain: UA75_21815.
L-Glutamine + 2-Oxoglutarate => L-Glutamate. 2 L-Glutamate + NADP+ <=> L-Glutamine + 2-Oxoglutarate + NADPH + H+ (R00114, EC 1.4.1.13). Catalysed by glutamate synthase (NADPH) large chain: UA75_21820; glutamate synthase (NADPH) small chain: UA75_21815.
L-Glutamate => L-Glutamine. ATP + L-Glutamate + Ammonia <=> ADP + Orthophosphate + L-Glutamine (R00253, EC 6.3.1.2). Catalysed by glutamine synthetase: UA75_25690, UA75_25740.
L-Glutamine => Ammonia + L-Glutamate. L-Glutamine + H2O <=> L-Glutamate + Ammonia (R00256, EC 3.5.1.2, 6.3.5.5). Catalysed by carbamoyl-phosphate synthase large subunit: UA75_12290, UA75_17690; carbamoyl-phosphate synthase small subunit: UA75_12285; phosphoribosylformylglycinamidine synthase subunit PurQ / glutaminase: UA75_29785.
L-Glutamine => Carbamoyl phosphate. 2 ATP + L-Glutamine + HCO3- + H2O <=> 2 ADP + Orthophosphate + L-Glutamate + Carbamoyl phosphate (R00575, EC 6.3.5.5). Catalysed by carbamoyl-phosphate synthase large subunit: UA75_12290, UA75_17690; carbamoyl-phosphate synthase small subunit: UA75_12285.
L-Glutamine => D-Glucosamine 6-phosphate. L-Glutamine + D-Fructose 6-phosphate <=> L-Glutamate + D-Glucosamine 6-phosphate (R00768, EC 2.6.1.16). Catalysed by glutamine---fructose-6-phosphate transaminase (isomerizing): UA75_02000, UA75_28525.
L-Glutamine => 5-Phosphoribosylamine. 5-Phosphoribosylamine + Diphosphate + L-Glutamate <=> L-Glutamine + 5-Phospho-alpha-D-ribose 1-diphosphate + H2O (R01072, EC 2.4.2.14). Catalysed by amidophosphoribosyltransferase: UA75_29750.
(S)-1-Pyrroline-5-carboxylate <=> L-Glutamate. (S)-1-Pyrroline-5-carboxylate + NAD+ + 2 H2O <=> L-Glutamate + NADH + H+ (R00707, EC 1.2.1.88). Catalysed by 1-pyrroline-5-carboxylate dehydrogenase: UA75_27070.
(S)-1-Pyrroline-5-carboxylate <=> L-Glutamate. (S)-1-Pyrroline-5-carboxylate + NADP+ + 2 H2O <=> L-Glutamate + NADPH + H+ (R00708, EC 1.2.1.88). Catalysed by 1-pyrroline-5-carboxylate dehydrogenase: UA75_27070.
Pyruvate => L-Alanine. L-Alanine + NAD+ + H2O <=> Pyruvate + Ammonia + NADH + H+ (R00396, EC 1.4.1.1). Catalysed by alanine dehydrogenase: UA75_26830.
L-Alanine => Pyruvate. L-Alanine + Glyoxylate <=> Pyruvate + Glycine (R00369, EC 2.6.1.44). Catalysed by alanine-glyoxylate transaminase / serine-glyoxylate transaminase / serine-pyruvate transaminase: UA75_10300.
L-Aspartate <=> Oxaloacetate. L-Aspartate + 2-Oxoglutarate <=> Oxaloacetate + L-Glutamate (R00355, EC 2.6.1.1). Catalysed by aspartate aminotransferase: UA75_02910.
L-Aspartate => Oxaloacetate. L-Aspartate + H2O + Oxygen <=> Oxaloacetate + Ammonia + Hydrogen peroxide (R00357, EC 1.4.3.16). Catalysed by L-aspartate oxidase: UA75_09805.
L-Aspartate <=> L-Asparagine. ATP + L-Aspartate + L-Glutamine + H2O <=> AMP + Diphosphate + L-Asparagine + L-Glutamate (R00578, EC 6.3.5.4). Catalysed by asparagine synthase (glutamine-hydrolysing): UA75_07670, UA75_11060, UA75_25530.
L-Aspartate => N6-(1,2-Dicarboxyethyl)-AMP. GTP + IMP + L-Aspartate <=> GDP + Orthophosphate + N6-(1,2-Dicarboxyethyl)-AMP (R01135, EC 6.3.4.4). Catalysed by adenylosuccinate synthase: UA75_29895.
N6-(1,2-Dicarboxyethyl)-AMP => Fumarate. N6-(1,2-Dicarboxyethyl)-AMP <=> Fumarate + AMP (R01083, EC 4.3.2.2). Catalysed by adenylosuccinate lyase: UA75_29815.
L-Aspartate => N-Carbamoyl-L-aspartate. Carbamoyl phosphate + L-Aspartate <=> Orthophosphate + N-Carbamoyl-L-aspartate (R01397, EC 2.1.3.2). Catalysed by aspartate carbamoyltransferase catalytic subunit: UA75_12270.
L-Aspartate => N-(L-Arginino)succinate. ATP + L-Citrulline + L-Aspartate <=> AMP + Diphosphate + N-(L-Arginino)succinate (R01954, EC 6.3.4.5). Catalysed by argininosuccinate synthase: UA75_17640.
N-(L-Arginino)succinate => Fumarate. N-(L-Arginino)succinate <=> Fumarate + L-Arginine (R01086, EC 4.3.2.1). Catalysed by argininosuccinate lyase: UA75_22075.

Compounds on the reference map, across all species:
Ammonia; Pyruvate; L-Glutamate; 2-Oxoglutarate; Oxaloacetate; L-Alanine; Succinate; L-Aspartate; L-Glutamine; Fumarate; L-Asparagine; Citrate; Carbamoyl phosphate; Succinate semialdehyde; 4-Aminobutanoate; D-Glucosamine 6-phosphate; D-Aspartate; N-Carbamoyl-L-aspartate; 2-Oxoglutaramate; N-Acetyl-L-aspartate; 2-Oxosuccinamate; 5-Phosphoribosylamine; N-(L-Arginino)succinate; N6-(1,2-Dicarboxyethyl)-AMP; (S)-1-Pyrroline-5-carboxylate; N-Acetylaspartylglutamate; beta-Citryl-L-glutamate; N-Acetylaspartylglutamylglutamate

Modules complete in this genome:
GABA (gamma-Aminobutyrate) shunt (M00027)

Related pathways:
Glycolysis / Gluconeogenesis; Citrate cycle (TCA cycle); Arginine biosynthesis; Purine metabolism; Pyrimidine metabolism; Glycine, serine and threonine metabolism; Monobactam biosynthesis; Lysine biosynthesis; Arginine and proline metabolism; Histidine metabolism; beta-Alanine metabolism; Cyanoamino acid metabolism; D-Amino acid metabolism; Glutathione metabolism; Amino sugar and nucleotide sugar metabolism; Pyruvate metabolism; Glyoxylate and dicarboxylate metabolism; Butanoate metabolism; C5-Branched dibasic acid metabolism; Nicotinate and nicotinamide metabolism; Pantothenate and CoA biosynthesis; Porphyrin metabolism; Nitrogen metabolism
